A KEGG organism pathway
Organism: Meiothermus taiwanensis (Prokaryotes > Bacteria > Deinococcota > Meiothermus)
Derived from the reference map by orthology, which does not show that the pathway is active here.

Reaction sequence 1:
(1) Uracil <=> 5,6-Dihydrouracil. 5,6-Dihydrouracil + NAD+ <=> Uracil + NADH + H+ (R00977, EC 1.3.1.1). Catalysed by dihydropyrimidine dehydrogenase (NAD+) subunit PreT: Mtai_v1c10790; dihydropyrimidine dehydrogenase (NAD+) subunit PreA: Mtai_v1c10800.
(2) 5,6-Dihydrouracil <=> 3-Ureidopropionate. 5,6-Dihydrouracil + H2O <=> 3-Ureidopropionate (R02269, EC 3.5.2.2). Catalysed by dihydropyrimidinase: Mtai_v1c10810.
(3) 3-Ureidopropionate => beta-Alanine. 3-Ureidopropionate + H2O <=> beta-Alanine + CO2 + Ammonia (R00905, EC 3.5.1.6). Catalysed by beta-ureidopropionase / N-carbamoyl-L-amino-acid hydrolase: Mtai_v1c10860.
(4) New starting compound: Thymine <=> (R)-5,6-Dihydrothymine. (R)-5,6-Dihydrothymine + NAD+ <=> Thymine + NADH + H+ (R11026, EC 1.3.1.1). Catalysed by dihydropyrimidine dehydrogenase (NAD+) subunit PreT: Mtai_v1c10790; dihydropyrimidine dehydrogenase (NAD+) subunit PreA: Mtai_v1c10800.
(5) (R)-5,6-Dihydrothymine <=> (R)-3-Ureidoisobutyrate. (R)-5,6-Dihydrothymine + H2O <=> (R)-3-Ureidoisobutyrate (R03055, EC 3.5.2.2). Catalysed by dihydropyrimidinase: Mtai_v1c10810.
(6) (R)-3-Ureidoisobutyrate => (R)-3-Amino-2-methylpropanoate. (R)-3-Ureidoisobutyrate + H2O <=> (R)-3-Amino-2-methylpropanoate + CO2 + Ammonia (R04666, EC 3.5.1.6). Catalysed by beta-ureidopropionase / N-carbamoyl-L-amino-acid hydrolase: Mtai_v1c10860.

Reaction sequence 2:
(1) UMP <=> UDP. ATP + UMP <=> ADP + UDP (R00158, EC 2.7.4.22). Catalysed by uridylate kinase: Mtai_v1c11770.
(2) UDP <=> UTP. ATP + UDP <=> ADP + UTP (R00156, EC 2.7.4.6). Catalysed by nucleoside-diphosphate kinase: Mtai_v1c26580.
(3) UTP => CTP. ATP + UTP + Ammonia <=> ADP + Orthophosphate + CTP (R00571, EC 6.3.4.2). Catalysed by CTP synthase: Mtai_v1c15330. Alternatively: ATP + UTP + L-Glutamine + H2O <=> ADP + Orthophosphate + CTP + L-Glutamate (R00573, EC 6.3.4.2). Catalysed by CTP synthase: Mtai_v1c15330.
(4) CTP <=> CDP. ATP + CDP <=> ADP + CTP (R00570, EC 2.7.4.6). Catalysed by nucleoside-diphosphate kinase: Mtai_v1c26580.

Reaction sequence 3:
(1) ADP => dADP. dADP + Thioredoxin disulfide + H2O <=> Thioredoxin + ADP (R02017, EC 1.17.4.1). Catalysed by ribonucleoside-diphosphate reductase alpha chain: Mtai_v1c08940, Mtai_v1c07200; ribonucleoside-diphosphate reductase beta chain: Mtai_v1c07190.
(2) dADP => dATP. ATP + dADP <=> ADP + dATP (R01137, EC 2.7.4.6). Catalysed by nucleoside-diphosphate kinase: Mtai_v1c26580.
(3) New starting compound: GDP => dGDP. dGDP + Thioredoxin disulfide + H2O <=> GDP + Thioredoxin (R02019, EC 1.17.4.1). Catalysed by ribonucleoside-diphosphate reductase alpha chain: Mtai_v1c08940, Mtai_v1c07200; ribonucleoside-diphosphate reductase beta chain: Mtai_v1c07190.
(4) dGDP => dGTP. ATP + dGDP <=> ADP + dGTP (R01857, EC 2.7.4.6). Catalysed by nucleoside-diphosphate kinase: Mtai_v1c26580.
(5) New starting compound: CDP => dCDP. dCDP + Thioredoxin disulfide + H2O <=> Thioredoxin + CDP (R02024, EC 1.17.4.1). Catalysed by ribonucleoside-diphosphate reductase alpha chain: Mtai_v1c08940, Mtai_v1c07200; ribonucleoside-diphosphate reductase beta chain: Mtai_v1c07190.
(6) dCDP <=> dCTP. ATP + dCDP <=> ADP + dCTP (R02326, EC 2.7.4.6). Catalysed by nucleoside-diphosphate kinase: Mtai_v1c26580.
(7) New starting compound: UDP => dUDP. dUDP + Thioredoxin disulfide + H2O <=> Thioredoxin + UDP (R02018, EC 1.17.4.1). Catalysed by ribonucleoside-diphosphate reductase alpha chain: Mtai_v1c08940, Mtai_v1c07200; ribonucleoside-diphosphate reductase beta chain: Mtai_v1c07190.
(8) dUDP <=> dUTP. ATP + dUDP <=> ADP + dUTP (R02331, EC 2.7.4.6). Catalysed by nucleoside-diphosphate kinase: Mtai_v1c26580.

Reaction sequence 4:
(1) L-Glutamine => Carbamoyl phosphate. 2 ATP + L-Glutamine + HCO3- + H2O <=> 2 ADP + Orthophosphate + L-Glutamate + Carbamoyl phosphate (R00575, EC 6.3.5.5). Catalysed by carbamoyl-phosphate synthase large subunit: Mtai_v1c06690; carbamoyl-phosphate synthase small subunit: Mtai_v1c23080.
(2) Carbamoyl phosphate => N-Carbamoyl-L-aspartate. Carbamoyl phosphate + L-Aspartate <=> Orthophosphate + N-Carbamoyl-L-aspartate (R01397, EC 2.1.3.2). Catalysed by aspartate carbamoyltransferase catalytic subunit: Mtai_v1c04850.
(3) N-Carbamoyl-L-aspartate <=> (S)-Dihydroorotate. (S)-Dihydroorotate + H2O <=> N-Carbamoyl-L-aspartate (R01993, EC 3.5.2.3). Catalysed by dihydroorotase: Mtai_v1c04840.
(4) (S)-Dihydroorotate <=> Orotate. (S)-Dihydroorotate + Quinone <=> Orotate + Hydroquinone (R01868, EC 1.3.5.2). Catalysed by dihydroorotate dehydrogenase: Mtai_v1c25830.
(5) Orotate + 5-Phospho-alpha-D-ribose 1-diphosphate <=> Orotidine 5'-phosphate. Orotidine 5'-phosphate + Diphosphate <=> Orotate + 5-Phospho-alpha-D-ribose 1-diphosphate (R01870, EC 2.4.2.10). Catalysed by orotate phosphoribosyltransferase: Mtai_v1c05640.
(6) Orotidine 5'-phosphate => UMP. Orotidine 5'-phosphate <=> UMP + CO2 (R00965, EC 4.1.1.23). Catalysed by orotidine-5'-phosphate decarboxylase: Mtai_v1c09160.

Reaction sequence 5 (genes listed for only part of it):
(1) UDP => dUDP. Reaction R02018 (Mtai_v1c08940, Mtai_v1c07200, Mtai_v1c07190), as in step 7 of reaction sequence 3.
(2) dUDP <=> dUTP. Reaction R02331 (Mtai_v1c26580), as in step 8 of reaction sequence 3.
(3) dUTP => dUMP. Reaction R02100. No gene is listed for this step.
(4) dUMP => dTMP. dUMP + 5,10-Methylenetetrahydrofolate <=> Dihydrofolate + dTMP (R02101, EC 2.1.1.45). Catalysed by thymidylate synthase: Mtai_v1c11130.
(5) dTMP => dTDP. ATP + dTMP <=> ADP + dTDP (R02094, EC 2.7.4.9). Catalysed by dTMP kinase: Mtai_v1c06130.
(6) dTDP <=> dTTP. ATP + dTDP <=> ADP + dTTP (R02093, EC 2.7.4.6). Catalysed by nucleoside-diphosphate kinase: Mtai_v1c26580.

Further reactions:
Uracil => UMP. UMP + Diphosphate <=> Uracil + 5-Phospho-alpha-D-ribose 1-diphosphate (R00966, EC 2.4.2.9). Catalysed by uracil phosphoribosyltransferase: Mtai_v1c20140; pyrimidine operon attenuation protein / uracil phosphoribosyltransferase: Mtai_v1c04860.
UMP => Uridine. UMP + H2O <=> Uridine + Orthophosphate (R00963, EC 3.1.3.5). Catalysed by 5'/3'-nucleotidase: Mtai_v1c17170, Mtai_v1c18420; 5'-nucleotidase / UDP-sugar diphosphatase: Mtai_v1c22520.
Uridine => UMP. ATP + Uridine <=> ADP + UMP (R00964, EC 2.7.1.48). Catalysed by uridine kinase: Mtai_v1c19850.
Uracil <=> Pseudouridine 5'-phosphate. Uracil + D-Ribose 5-phosphate <=> Pseudouridine 5'-phosphate + H2O (R01055, EC 4.2.1.70). Catalysed by pseudouridylate synthase: Mtai_v1c18840.
Uridine => UMP. UTP + Uridine <=> UDP + UMP (R00967). Catalysed by uridine kinase: Mtai_v1c19850.
Uridine => UMP. GTP + Uridine <=> GDP + UMP (R00968, EC 2.7.1.48). Catalysed by uridine kinase: Mtai_v1c19850.
Uridine => UMP. ITP + Uridine <=> IDP + UMP (R00970). Catalysed by uridine kinase: Mtai_v1c19850.
Uridine <=> Uracil. Uridine + Orthophosphate <=> Uracil + alpha-D-Ribose 1-phosphate (R01876, EC 2.4.2.3). Catalysed by uridine phosphorylase: Mtai_v1c21280.
Uridine => UMP. dGTP + Uridine <=> dGDP + UMP (R01880). Catalysed by uridine kinase: Mtai_v1c19850.
Uridine => UMP. dTTP + Uridine <=> dTDP + UMP (R02097). Catalysed by uridine kinase: Mtai_v1c19850.
Uridine => UMP. dCTP + Uridine <=> dCDP + UMP (R02327). Catalysed by uridine kinase: Mtai_v1c19850.
Uridine => UMP. dUTP + Uridine <=> dUDP + UMP (R02332). Catalysed by uridine kinase: Mtai_v1c19850.
dUMP => dUDP. ATP + dUMP <=> ADP + dUDP (R02098, EC 2.7.4.9). Catalysed by dTMP kinase: Mtai_v1c06130.
dUMP => Deoxyuridine. dUMP + H2O <=> Deoxyuridine + Orthophosphate (R02102, EC 3.1.3.5). Catalysed by 5'/3'-nucleotidase: Mtai_v1c17170, Mtai_v1c18420; 5'-nucleotidase / UDP-sugar diphosphatase: Mtai_v1c22520.
Deoxyuridine => dUMP. ATP + Deoxyuridine <=> ADP + dUMP (R02099, EC 2.7.1.21). Catalysed by thymidine kinase: Mtai_v1c16220.
Deoxyuridine <=> Uracil. Deoxyuridine + Orthophosphate <=> Uracil + 2-Deoxy-D-ribose 1-phosphate (R02484, EC 2.4.2.3). Catalysed by uridine phosphorylase: Mtai_v1c21280.
dTMP => Thymidine. dTMP + H2O <=> Thymidine + Orthophosphate (R01569, EC 3.1.3.5). Catalysed by 5'/3'-nucleotidase: Mtai_v1c17170, Mtai_v1c18420; 5'-nucleotidase / UDP-sugar diphosphatase: Mtai_v1c22520.
Thymidine => dTMP. ATP + Thymidine <=> ADP + dTMP (R01567, EC 2.7.1.21). Catalysed by thymidine kinase: Mtai_v1c16220.
dTTP => dTMP. dTTP + H2O <=> dTMP + Diphosphate (R11323, EC 3.6.1.-). Catalysed by nucleoside triphosphate pyrophosphatase: Mtai_v1c21670.
UTP => UMP. UTP + H2O <=> UMP + Diphosphate (R00662, EC 3.6.1.-). Catalysed by nucleoside triphosphate pyrophosphatase: Mtai_v1c21670.
CTP => CMP. CTP + H2O <=> CMP + Diphosphate (R00515, EC 3.6.1.-). Catalysed by nucleoside triphosphate pyrophosphatase: Mtai_v1c21670.
Cytidine => CMP. ATP + Cytidine <=> ADP + CMP (R00513, EC 2.7.1.48). Catalysed by uridine kinase: Mtai_v1c19850.
CMP => Cytidine. CMP + H2O <=> Cytidine + Orthophosphate (R00511, EC 3.1.3.5). Catalysed by 5'/3'-nucleotidase: Mtai_v1c17170, Mtai_v1c18420; 5'-nucleotidase / UDP-sugar diphosphatase: Mtai_v1c22520.
Cytidine => CMP. UTP + Cytidine <=> UDP + CMP (R00516). Catalysed by uridine kinase: Mtai_v1c19850.
CMP <=> CDP. ATP + CMP <=> ADP + CDP (R00512, EC 2.7.4.25). Catalysed by CMP/dCMP kinase: Mtai_v1c04020.
dCMP => Deoxycytidine. dCMP + H2O <=> Deoxycytidine + Orthophosphate (R01664, EC 3.1.3.5). Catalysed by 5'/3'-nucleotidase: Mtai_v1c17170, Mtai_v1c18420; 5'-nucleotidase / UDP-sugar diphosphatase: Mtai_v1c22520.
Deoxycytidine => dCMP. ATP + Deoxycytidine <=> ADP + dCMP (R01666, EC 2.7.1.74). Catalysed by deoxyadenosine/deoxycytidine kinase: Mtai_v1c05530.
dCMP <=> dCDP. ATP + dCMP <=> ADP + dCDP (R01665, EC 2.7.4.25). Catalysed by CMP/dCMP kinase: Mtai_v1c04020.
2'-Deoxy-5-hydroxymethylcytidine-5'-diphosphate => 2'-Deoxy-5-hydroxymethylcytidine-5'-triphosphate. 2'-Deoxy-5-hydroxymethylcytidine-5'-diphosphate + ATP <=> 2'-Deoxy-5-hydroxymethylcytidine-5'-triphosphate + ADP (R00139, EC 2.7.4.6). Catalysed by nucleoside-diphosphate kinase: Mtai_v1c26580.
Deoxycytidine => Deoxyuridine. Deoxycytidine + H2O <=> Deoxyuridine + Ammonia (R02485, EC 3.5.4.5). Catalysed by cytidine deaminase: Mtai_v1c11340.
dCTP => dUTP. dCTP + H2O <=> dUTP + Ammonia (R02325, EC 3.5.4.13). Catalysed by dCTP deaminase: Mtai_v1c02620.
Cytidine => CMP. GTP + Cytidine <=> GDP + CMP (R00517, EC 2.7.1.48). Catalysed by uridine kinase: Mtai_v1c19850.
Cytidine => CMP. dATP + Cytidine <=> dADP + CMP (R01548). Catalysed by uridine kinase: Mtai_v1c19850.
Cytidine => Uridine. Cytidine + H2O <=> Uridine + Ammonia (R01878, EC 3.5.4.5). Catalysed by cytidine deaminase: Mtai_v1c11340.
Cytidine => CMP. dGTP + Cytidine <=> dGDP + CMP (R02091). Catalysed by uridine kinase: Mtai_v1c19850.
Cytidine => CMP. dCTP + Cytidine <=> dCDP + CMP (R02371). Catalysed by uridine kinase: Mtai_v1c19850.
Cytidine => CMP. dUTP + Cytidine <=> dUDP + CMP (R02372). Catalysed by uridine kinase: Mtai_v1c19850.
2',3'-Cyclic UMP => 3'-UMP. 2',3'-Cyclic UMP + H2O <=> 3'-UMP (R03538, EC 3.1.4.16). Catalysed by 2',3'-cyclic-nucleotide 2'-phosphodiesterase / phosphoenolpyruvate phosphatase: Mtai_v1c15260.
3'-UMP => Uridine. 3'-UMP + H2O <=> Uridine + Orthophosphate (R01877, EC 3.1.3.6). Catalysed by 5'/3'-nucleotidase: Mtai_v1c17170, Mtai_v1c18420.
2',3'-Cyclic CMP => 3'-CMP. 2',3'-Cyclic CMP + H2O <=> 3'-CMP (R03929, EC 3.1.4.16). Catalysed by 2',3'-cyclic-nucleotide 2'-phosphodiesterase / phosphoenolpyruvate phosphatase: Mtai_v1c15260.
3'-CMP => Cytidine. 3'-CMP + H2O <=> Cytidine + Orthophosphate (R02370, EC 3.1.3.6). Catalysed by 5'/3'-nucleotidase: Mtai_v1c17170, Mtai_v1c18420.

Name of this pathway: Pyrimidine metabolism - Meiothermus taiwanensis
KEGG pathway mtai00240
Class: Metabolism > Nucleotide metabolism

Modules complete in this genome:
Pyrimidine degradation, uracil => beta-alanine, thymine => 3-aminoisobutanoate (M00046)
Pyrimidine ribonucleotide biosynthesis, UMP => UDP/UTP,CDP/CTP (M00052)
Deoxyribonucleotide biosynthesis, ADP/GDP/CDP/UDP => dATP/dGTP/dCTP/dUTP (M00053)
